Organism: Quercus lobata
Source: MapMan bin assignment (PLAZA 5.0)

Genes assigned to this bin (1):
- IMPL1 (myo-inositol monophosphatase like 1)

MapMan bin: Multi-process regulation > phosphatidylinositol and inositol phosphate system > degradation > inositol-phosphate monophosphatase (IMPL)
Identifier: 27.5.2.2
Parent bin: Multi-process regulation > phosphatidylinositol and inositol phosphate system > degradation
